Receptor: A0A1D6JLH1
Organism: Zea mays

Ligands in cell-cell communication lists:
A0A1D6N0J7: listed by PlantPhoneDB; from orthologs
B4FXY3: listed by PlantPhoneDB; from orthologs
LOC103639462: listed by PlantPhoneDB; from orthologs